One subsystem of KBase model GCF_000020065.1, a genome-scale metabolic model of Metamycoplasma arthritidis 158L3-1: 5 reactions and 1 gene.
The model file names no subsystems; reactions are grouped by the subsystem or pathway that their identifiers have in BiGG, VMH, KEGG or MetaCyc, so a group may be only a fragment of its pathway.

- 2 Cytochrome c3+ + L-Lactate ⇌ Pyruvate + 2 H+ + 2 Cytochrome c2+ in the cytosol. (S)-Lactate:ferricytochrome-c 2-oxidoreductase (EC 1.1.2.3), encoded by MARTH_RS00415.
- O2 + CoA + Pyruvate + H+ → CO2 + Acetyl-CoA + H2O2 in the cytosol. pyruvate:oxygen 2-oxidoreductase (CoA-acetylating) (EC 1.2.3.6), no gene assigned.
- H2O + CO2 + Phosphoenolpyruvate → Phosphate + Oxaloacetate + H+ in the cytosol. phosphate:oxaloacetate carboxy-lyase (adding phosphate;phosphoenolpyruvate-forming) (EC 4.1.1.31), no gene assigned.
- CoA + Acetate + H+ → H2O + Acetyl-CoA in the cytosol. Acetyl-CoA hydrolase (EC 3.1.2.1), no gene assigned.
- FAD + H+ + L-Malate → Oxaloacetate + FADH2 in the cytosol. (S)-Malate:(acceptor) oxidoreductase (EC 1.1.5.4), no gene assigned.

Subsystem: Pyruvate metabolism